A KEGG organism pathway
Organism: Pseudomonas fulva (Prokaryotes > Bacteria > other Gammaproteobacteria > Pseudomonas)
Projected from a reference pathway through KEGG orthologs, so not all of it need apply to this organism.

## Reaction sequence 1
1. Pimeloyl-[acyl-carrier protein] => 8-Amino-7-oxononanoate. Pimeloyl-[acyl-carrier protein] + L-Alanine <=> 8-Amino-7-oxononanoate + Acyl-carrier protein + CO2 (R10124, EC 2.3.1.47). Catalysed by 8-amino-7-oxononanoate synthase: Psefu_3847.
2. New starting compound: Pimeloyl-CoA => 8-Amino-7-oxononanoate. Pimeloyl-CoA + L-Alanine <=> 8-Amino-7-oxononanoate + CoA + CO2 (R03210, EC 2.3.1.47). Catalysed by 8-amino-7-oxononanoate synthase: Psefu_3847.
3. 8-Amino-7-oxononanoate => 7,8-Diaminononanoate. S-Adenosyl-L-methionine + 8-Amino-7-oxononanoate <=> S-Adenosyl-4-methylthio-2-oxobutanoate + 7,8-Diaminononanoate (R03231, EC 2.6.1.62). Catalysed by adenosylmethionine---8-amino-7-oxononanoate aminotransferase: Psefu_0331.
4. 7,8-Diaminononanoate => Dethiobiotin. ATP + 7,8-Diaminononanoate + CO2 <=> ADP + Orthophosphate + Dethiobiotin (R03182, EC 6.3.3.3). Catalysed by dethiobiotin synthetase: Psefu_3844.
5. Dethiobiotin => Biotin. Dethiobiotin + Sulfur donor + 2 S-Adenosyl-L-methionine + 2 e- + 2 H+ <=> Biotin + 2 L-Methionine + 2 5'-Deoxyadenosine (R01078, EC 2.8.1.6). Catalysed by biotin synthase: Psefu_3848.

## Reaction sequence 2 (genes listed for only part of it)
1. Malonyl-[acyl-carrier protein] => Malonyl-[acp] methyl ester. S-Adenosyl-L-methionine + Malonyl-[acyl-carrier protein] <=> S-Adenosyl-L-homocysteine + Malonyl-[acp] methyl ester (R09543, EC 2.1.1.197). Catalysed by malonyl-CoA O-methyltransferase: Psefu_3845.
2. Malonyl-[acp] methyl ester => 3-Ketoglutaryl-[acp] methyl ester. Malonyl-[acp] methyl ester + Malonyl-[acyl-carrier protein] <=> 3-Ketoglutaryl-[acp] methyl ester + CO2 + Acyl-carrier protein (R10115, EC 2.3.1.179, 2.3.1.41). Catalysed by 3-oxoacyl-[acyl-carrier-protein] synthase I: Psefu_0439, Psefu_0451, Psefu_2587, Psefu_4371; 3-oxoacyl-[acyl-carrier-protein] synthase II: Psefu_0448, Psefu_2727.
3. 3-Ketoglutaryl-[acp] methyl ester => 3-Hydroxyglutaryl-[acp] methyl ester. 3-Ketoglutaryl-[acp] methyl ester + NADPH + H+ <=> 3-Hydroxyglutaryl-[acp] methyl ester + NADP+ (R10116, EC 1.1.1.100). Catalysed by 3-oxoacyl-[acyl-carrier protein] reductase: Psefu_0531, Psefu_0449, Psefu_2729, Psefu_3541, Psefu_1209, Psefu_2786.
4. 3-Hydroxyglutaryl-[acp] methyl ester => Enoylglutaryl-[acp] methyl ester. 3-Hydroxyglutaryl-[acp] methyl ester <=> Enoylglutaryl-[acp] methyl ester + H2O (R10117, EC 4.2.1.59). Catalysed by 3-hydroxyacyl-[acyl-carrier-protein] dehydratase: Psefu_3421.
5. Enoylglutaryl-[acp] methyl ester => Glutaryl-[acp] methyl ester. Reaction R10118. No gene is listed for this step.
6. Glutaryl-[acp] methyl ester => 3-Ketopimeloyl-[acp] methyl ester. Glutaryl-[acp] methyl ester + Malonyl-[acyl-carrier protein] <=> 3-Ketopimeloyl-[acp] methyl ester + CO2 + Acyl-carrier protein (R10119, EC 2.3.1.179, 2.3.1.41). Catalysed by 3-oxoacyl-[acyl-carrier-protein] synthase I: Psefu_0439, Psefu_0451, Psefu_2587, Psefu_4371; 3-oxoacyl-[acyl-carrier-protein] synthase II: Psefu_0448, Psefu_2727.
7. 3-Ketopimeloyl-[acp] methyl ester => 3-Hydroxypimeloyl-[acp] methyl ester. 3-Ketopimeloyl-[acp] methyl ester + NADPH + H+ <=> 3-Hydroxypimeloyl-[acp] methyl ester + NADP+ (R10120, EC 1.1.1.100). Catalysed by 3-oxoacyl-[acyl-carrier protein] reductase: Psefu_0531, Psefu_0449, Psefu_2729, Psefu_3541, Psefu_1209, Psefu_2786.
8. 3-Hydroxypimeloyl-[acp] methyl ester => Enoylpimeloyl-[acp] methyl ester. 3-Hydroxypimeloyl-[acp] methyl ester <=> Enoylpimeloyl-[acp] methyl ester + H2O (R10121, EC 4.2.1.59). Catalysed by 3-hydroxyacyl-[acyl-carrier-protein] dehydratase: Psefu_3421.
9. Enoylpimeloyl-[acp] methyl ester => Pimeloyl-[acyl-carrier protein] methyl ester. Reaction R10122. No gene is listed for this step.
10. Pimeloyl-[acyl-carrier protein] methyl ester => Pimeloyl-[acyl-carrier protein]. Pimeloyl-[acyl-carrier protein] methyl ester + H2O <=> Pimeloyl-[acyl-carrier protein] + Methanol (R09725, EC 3.1.1.85). Catalysed by pimeloyl-[acyl-carrier protein] methyl ester esterase: Psefu_3846.

## Further reactions
- 8-Amino-7-(carboxyamino)nonanoate => Dethiobiotin. 8-Amino-7-(carboxyamino)nonanoate + ATP <=> Dethiobiotin + ADP + Orthophosphate (R12934, EC 6.3.3.3). Catalysed by dethiobiotin synthetase: Psefu_3844.

## Compounds on the reference map, across all species
L-Lysine; Urea; Biotin; 7,8-Diaminononanoate; Pimeloyl-CoA; 8-Amino-7-oxononanoate; Malonyl-[acyl-carrier protein]; Biotinyl-CoA; Dethiobiotin; Pimelate; Biocytin; Biotinyl-5'-AMP; Holo-[carboxylase]; Malonyl-[acp] methyl ester; Pimeloyl-[acyl-carrier protein]; Pimeloyl-[acyl-carrier protein] methyl ester; 3-Ketoglutaryl-[acp] methyl ester; 3-Hydroxyglutaryl-[acp] methyl ester; Enoylglutaryl-[acp] methyl ester; Glutaryl-[acp] methyl ester; 3-Ketopimeloyl-[acp] methyl ester; 3-Hydroxypimeloyl-[acp] methyl ester; Enoylpimeloyl-[acp] methyl ester; Bisnorbiotin; Tetranorbiotin; Biotin sulfoxide; Biotin sulfone; Long-chain acyl-[acyl-carrier protein]; 8-Amino-7-(carboxyamino)nonanoate

Name of this pathway: Biotin metabolism - Pseudomonas fulva
KEGG pathway pfv00780
Class: Metabolism > Metabolism of cofactors and vitamins

Biotin (vitamin H or vitamin B7) is the essential cofactor of biotin-dependent carboxylases, such as pyruvate carboxylase and acetyl-CoA carboxylase. Mammals cannot synthesize biotin, while in bacteria, fungi, and plants it is synthesized from pimelate thioester through different pathways. In E. coli and many organisms, pimelate thioester is derived from malonyl-ACP. The pathway starts with the methylation to malonyl-ACP methyl ester, followed by the fatty acid chain elongation cycle to form pimeloyl-ACP methyl ester, which is then demethylated to form pimeloyl-ACP. Pimeloyl-ACP is converted to biotin through the final four steps in the biotin bicyclic ring assembly, which are conserved among biotin-producing organisms. In B. subtilis, biotin is derived from pimeloyl-ACP formed by oxidative cleavage of long-chain acyl-ACPs. Some bacteria synthesize biotin from pimeloyl-CoA derived from pimelate. Biotin is covalently attached to biotin-dependent carboxylase by biotin protein ligase, also known as holocarboxylase synthase in mammals, to form an active holocarboxylase. After degradation of the biotinylated carboxylase into biocytin, it is further degraded by biotinidase to release free biotin, which is recycled in holocarboxylase synthesis. Biotin is catabolized by beta-oxidation of the valeric acid side chain or oxidation of sulfur in the heterocyclic ring.

## Modules complete in this genome
- Biotin biosynthesis, pimeloyl-ACP/CoA => biotin (M00123)

## Related pathways
- Fatty acid biosynthesis; Lysine degradation
